Organism: Chara braunii
Source: MapMan bin assignment (PLAZA 5.0)

Genes assigned to this bin (5):
CBR_g50122, CBR_g31417, CBR_g31414, CBR_g31425, CBR_g32545

MapMan bin: Protein homeostasis > ubiquitin-proteasome system > ubiquitin-fold protein conjugation > ubiquitin conjugation (ubiquitylation) > ubiquitin-ligase E3 activities > U-Box E3 ligase activities > group-II ligase
Identifier: 19.2.2.1.4.2.1
Parent bin: Protein homeostasis > ubiquitin-proteasome system > ubiquitin-fold protein conjugation > ubiquitin conjugation (ubiquitylation) > ubiquitin-ligase E3 activities > U-Box E3 ligase activities
